Pyruvate fermentation to lactate in Liquorilactobacillus oeni DSM 19972

Class: Fermentation. Proteins placed by automatic annotation (unreviewed entries).

Sub-pathway: (S)-lactate from pyruvate
Step 1 of 1: L-lactate dehydrogenase (EC 1.1.1.27). Genes: ldh (FD46_GL000238, A0A0R1MDY8)
  (S)-lactate + NAD(+) = pyruvate + NADH + H(+) [RHEA:23444]
